IMP biosynthesis via de novo pathway in Canicola haemoglobinophilus

Class: Purine metabolism. Proteins placed by automatic annotation (unreviewed entries).

Sub-pathway: IMP from 5-formamido-1-(5-phospho-D-ribosyl)imidazole-4-carboxamide
Step 1 of 1: IMP cyclohydrolase (EC 3.5.4.10); phosphoribosylaminoimidazolecarboxamide formyltransferase (EC 2.1.2.3). Genes: purH (NCTC1659_02279, A0A1V4B036)
  IMP + H2O = 5-formamido-1-(5-phospho-D-ribosyl)imidazole-4-carboxamide [RHEA:18445]
  (6R)-10-formyltetrahydrofolate + 5-amino-1-(5-phospho-beta-D-ribosyl)imidazole-4-carboxamide = 5-formamido-1-(5-phospho-D-ribosyl)imidazole-4-carboxamide + (6S)-5,6,7,8-tetrahydrofolate [RHEA:22192]

Sub-pathway: N(1)-(5-phospho-D-ribosyl)glycinamide from 5-phospho-alpha-D-ribose 1-diphosphate
Step 1 of 2: amidophosphoribosyltransferase (EC 2.4.2.14). Genes: purF (NCTC1659_01857, A0A1V4AYY2)
  5-phospho-beta-D-ribosylamine + L-glutamate + diphosphate = 5-phospho-alpha-D-ribose 1-diphosphate + L-glutamine + H2O [RHEA:14905]
Step 2 of 2: phosphoribosylamine--glycine ligase (EC 6.3.4.13). Genes: purD (NCTC1659_02278, A0A1V4B044)
  5-phospho-beta-D-ribosylamine + glycine + ATP = N(1)-(5-phospho-beta-D-ribosyl)glycinamide + ADP + phosphate + H(+) [RHEA:17453]

Sub-pathway: N(2)-formyl-N(1)-(5-phospho-D-ribosyl)glycinamide from N(1)-(5-phospho-D-ribosyl)glycinamide (10-formyl THF route)
Step 1 of 1: phosphoribosylglycinamide formyltransferase 1 (EC 2.1.2.2). Genes: purN (NCTC1659_01081, A0A1V4B273)
  N(1)-(5-phospho-beta-D-ribosyl)glycinamide + (6R)-10-formyltetrahydrofolate = N(2)-formyl-N(1)-(5-phospho-beta-D-ribosyl)glycinamide + (6S)-5,6,7,8-tetrahydrofolate + H(+) [RHEA:15053]

Sub-pathway: N(2)-formyl-N(1)-(5-phospho-D-ribosyl)glycinamide from N(1)-(5-phospho-D-ribosyl)glycinamide (formate route)
Step 1 of 1: phosphoribosylglycinamide formyltransferase 2 (EC 6.3.1.21). Genes: purT (NCTC1659_00188, A0A1V4AZ49)
  N(1)-(5-phospho-beta-D-ribosyl)glycinamide + formate + ATP = N(2)-formyl-N(1)-(5-phospho-beta-D-ribosyl)glycinamide + ADP + phosphate + H(+) [RHEA:24829]

Sub-pathway: 5-amino-1-(5-phospho-D-ribosyl)imidazole from N(2)-formyl-N(1)-(5-phospho-D-ribosyl)glycinamide
Step 1 of 2: phosphoribosylformylglycinamidine synthase (EC 6.3.5.3). Genes: purL_1 (NCTC1659_01175, A0A1V4B2G2)
  N(2)-formyl-N(1)-(5-phospho-beta-D-ribosyl)glycinamide + L-glutamine + ATP + H2O = 2-formamido-N(1)-(5-O-phospho-beta-D-ribosyl)acetamidine + L-glutamate + ADP + phosphate + H(+) [RHEA:17129]
Step 2 of 2: phosphoribosylformylglycinamidine cyclo-ligase (EC 6.3.3.1). Genes: purM (NCTC1659_01080, A0A1V4B270)
  2-formamido-N(1)-(5-O-phospho-beta-D-ribosyl)acetamidine + ATP = 5-amino-1-(5-phospho-beta-D-ribosyl)imidazole + ADP + phosphate + H(+) [RHEA:23032]

Sub-pathway: 5-amino-1-(5-phospho-D-ribosyl)imidazole-4-carboxylate from 5-amino-1-(5-phospho-D-ribosyl)imidazole (N5-CAIR route)
Step 1 of 2: 5-(carboxyamino)imidazole ribonucleotide synthase (EC 6.3.4.18). Genes: purK (NCTC1659_01967, A0A1V4B391)
  5-amino-1-(5-phospho-beta-D-ribosyl)imidazole + hydrogencarbonate + ATP = 5-carboxyamino-1-(5-phospho-D-ribosyl)imidazole + ADP + phosphate + 2 H(+) [RHEA:19317]
Step 2 of 2: 5-(carboxyamino)imidazole ribonucleotide mutase (EC 5.4.99.18). Genes: purE (NCTC1659_02012, A0A1V4B3B0)
  5-carboxyamino-1-(5-phospho-D-ribosyl)imidazole + H(+) = 5-amino-1-(5-phospho-D-ribosyl)imidazole-4-carboxylate [RHEA:13193]

Sub-pathway: 5-amino-1-(5-phospho-D-ribosyl)imidazole-4-carboxamide from 5-amino-1-(5-phospho-D-ribosyl)imidazole-4-carboxylate
Step 1 of 2: phosphoribosylaminoimidazolesuccinocarboxamide synthase (EC 6.3.2.6). Genes: purC (NCTC1659_00109, A0A1V4B2X1)
  5-amino-1-(5-phospho-D-ribosyl)imidazole-4-carboxylate + L-aspartate + ATP = (2S)-2-[5-amino-1-(5-phospho-beta-D-ribosyl)imidazole-4-carboxamido]succinate + ADP + phosphate + 2 H(+) [RHEA:22628]
Step 2 of 2: adenylosuccinate lyase (EC 4.3.2.2). Genes: purB (NCTC1659_00890, A0A1V4AZH0)
  N(6)-(1,2-dicarboxyethyl)-AMP = fumarate + AMP [RHEA:16853]
  (2S)-2-[5-amino-1-(5-phospho-beta-D-ribosyl)imidazole-4-carboxamido]succinate = 5-amino-1-(5-phospho-beta-D-ribosyl)imidazole-4-carboxamide + fumarate [RHEA:23920]

Sub-pathway: formate from 10-formyl-5,6,7,8-tetrahydrofolate
Step 1 of 1: formyltetrahydrofolate deformylase (EC 3.5.1.10). Genes: purU (NCTC1659_01977, A0A1V4B3A0)
  (6R)-10-formyltetrahydrofolate + H2O = (6S)-5,6,7,8-tetrahydrofolate + formate + H(+) [RHEA:19833]
